Organism: Triticum aestivum

Inferred computationally, by protein orthology, from the curated rice pathway; names of forms and residue numbers follow that pathway's proteins.

Steps (the source gives no order):

1. Formation of L-Asn catalyzed by asparagine synthase
Equation: L-Gln + L-Asp + ATP + H2O => PPi + L-Glu + L-Asn + AMP
Location: cytosol
Enzyme or catalyst: Homologues of asparagine synthetase, asparagine synthase (glutamine-hydrolyzing) activity (EC 6.3.5.4)
Where:
  L-Gln = L-glutamine zwitterion
  L-Asp = L-aspartate(1-)
  L-Glu = L-glutamate(1-)
  L-Asn = L-asparagine zwitterion
  Homologues of asparagine synthetase = any of LOC123067258, LOC123069752, LOC123148443, TraesCS1D02G430300, LOC123182998, LOC123144757
Follows, from another pathway: Aspartate aminotransferase

2. Aspartate--ammonia ligase
Equation: L-Asp + NH3 + ATP => PPi + L-Asn + AMP
Location: cytosol
Enzyme or catalyst: Homologues of asparagine synthetase, aspartate-ammonia ligase activity (EC 6.3.1.1)

Members (6): LOC123067258, LOC123069752, LOC123144757, LOC123148443, LOC123182998, TraesCS1D02G430300

Name of the pathway: Asparagine biosynthesis III
Plant Reactome R-TAE-1119354; GO: L-asparagine biosynthetic process (GO:0070981)

Parent pathway: Amino acid biosynthesis